Regulon: PGSC0003DMG400007962 targets
Species: Solanum tuberosum
Database: PlantRegMap
Method: promoter motif matches that lie in conserved elements or pass the FunTFBS conservation filter

Targets with a functional binding site (FunTFBS) (47):
PGSC0003DMG400000125, PGSC0003DMG400001148, PGSC0003DMG400001718, PGSC0003DMG400001985, PGSC0003DMG400002987, PGSC0003DMG400003053, PGSC0003DMG400003217, PGSC0003DMG400004784, PGSC0003DMG400004808, PGSC0003DMG400005550, PGSC0003DMG400006741, PGSC0003DMG400007949, PGSC0003DMG400008187, PGSC0003DMG400008894, PGSC0003DMG400009034, PGSC0003DMG400009123, PGSC0003DMG400009509, PGSC0003DMG400010059, PGSC0003DMG400010462, PGSC0003DMG400010671, PGSC0003DMG400011347, PGSC0003DMG400011447, PGSC0003DMG400011627, PGSC0003DMG400014323, PGSC0003DMG400017719,
PGSC0003DMG400018407, PGSC0003DMG400020718, PGSC0003DMG400021737, PGSC0003DMG400022591, PGSC0003DMG400023407, PGSC0003DMG400023622, PGSC0003DMG400024795, PGSC0003DMG400024857, PGSC0003DMG400024887, PGSC0003DMG400026524, PGSC0003DMG400026580, PGSC0003DMG400027750, PGSC0003DMG400028230, PGSC0003DMG400029107, PGSC0003DMG400029787, PGSC0003DMG400030427, PGSC0003DMG400030514, PGSC0003DMG400031189, PGSC0003DMG400032824, PGSC0003DMG400044969, PGSC0003DMG401020104, PGSC0003DMG401028141

Targets with a motif in a conserved element (111):
PGSC0003DMG400000001, PGSC0003DMG400000398, PGSC0003DMG400000429, PGSC0003DMG400001596, PGSC0003DMG400002389, PGSC0003DMG400002537, PGSC0003DMG400003591, PGSC0003DMG400005841, PGSC0003DMG400006442, PGSC0003DMG400006860, PGSC0003DMG400007108, PGSC0003DMG400007134, PGSC0003DMG400007383, PGSC0003DMG400007547, PGSC0003DMG400007561, PGSC0003DMG400008223, PGSC0003DMG400008674, PGSC0003DMG400008830, PGSC0003DMG400008917, PGSC0003DMG400009146, PGSC0003DMG400009216, PGSC0003DMG400009379, PGSC0003DMG400010297, PGSC0003DMG400010738, PGSC0003DMG400010754,
PGSC0003DMG400010997, PGSC0003DMG400011058, PGSC0003DMG400011073, PGSC0003DMG400011575, PGSC0003DMG400011753, PGSC0003DMG400012579, PGSC0003DMG400012709, PGSC0003DMG400013890, PGSC0003DMG400014212, PGSC0003DMG400014405, PGSC0003DMG400014708, PGSC0003DMG400014780, PGSC0003DMG400014908, PGSC0003DMG400014937, PGSC0003DMG400015603, PGSC0003DMG400016206, PGSC0003DMG400016417, PGSC0003DMG400016845, PGSC0003DMG400017407, PGSC0003DMG400017659, PGSC0003DMG400017747, PGSC0003DMG400018082, PGSC0003DMG400018568, PGSC0003DMG400018817, PGSC0003DMG400018991,
PGSC0003DMG400019174, PGSC0003DMG400019208, PGSC0003DMG400019344, PGSC0003DMG400019412, PGSC0003DMG400019647, PGSC0003DMG400019818, PGSC0003DMG400019955, PGSC0003DMG400020107, PGSC0003DMG400020225, PGSC0003DMG400020348, PGSC0003DMG400020539, PGSC0003DMG400020725, PGSC0003DMG400021083, PGSC0003DMG400022159, PGSC0003DMG400022217, PGSC0003DMG400022335, PGSC0003DMG400022465, PGSC0003DMG400022519, PGSC0003DMG400022951, PGSC0003DMG400023374, PGSC0003DMG400024011, PGSC0003DMG400024553, PGSC0003DMG400025170, PGSC0003DMG400025186, PGSC0003DMG400026463,
PGSC0003DMG400027194, PGSC0003DMG400027238, PGSC0003DMG400027650, PGSC0003DMG400028589, PGSC0003DMG400029896, PGSC0003DMG400030542, PGSC0003DMG400030726, PGSC0003DMG400031046, PGSC0003DMG400031060, PGSC0003DMG400031766, PGSC0003DMG400031811, PGSC0003DMG400033146, PGSC0003DMG400035823, PGSC0003DMG400037606, PGSC0003DMG400037979, PGSC0003DMG400041136, PGSC0003DMG400041357, PGSC0003DMG400041403, PGSC0003DMG400043233, PGSC0003DMG400044970, PGSC0003DMG400045432, PGSC0003DMG401000463, PGSC0003DMG401003552, PGSC0003DMG401012227, PGSC0003DMG401012419,
PGSC0003DMG401019343, PGSC0003DMG401022708, PGSC0003DMG401028907, PGSC0003DMG401030999, PGSC0003DMG402012419, PGSC0003DMG402017622, PGSC0003DMG402019343, PGSC0003DMG402023679, PGSC0003DMG402026994, PGSC0003DMG402028907, PGSC0003DMG402031379
